EMBL GEMs Limnohabitans planktonicus II D5: Membrane bioenergetics
Organism: Limnohabitans planktonicus II D5
3 reactions and 1 gene.
The model file names no subsystems; reactions are grouped by the subsystem or pathway that their identifiers have in BiGG, VMH, KEGG or MetaCyc, so a group may be only a fragment of its pathway.

1. FMN reductase  NADPH dependent
   FMN + H+ + NADPH => NADP+ + Flavin mononucleotide reduced  (cytosol)

2. NADH dehydrogenase  Menaquinone 7  no proton
   H+ + NADH + Menaquinone 7 => NAD+ + Menaquinol 7  (cytosol)
   Genes: WP_053171987.1

3. Nitrate reductase
   2 H+ [cytosol] + Nitrate [cytosol] + Menaquinol 7 [cytosol] => H2O [cytosol] + Nitrite [cytosol] + 2 H+ [extracellular space] + Menaquinone 7 [cytosol]